Organism: Oropetium thomaeum
Source: MapMan bin assignment (PLAZA 5.0)

Tryptophan aminotransferase (4):
Ot_Chr5_g03075 Ot_Chr5_g03076 Ot_Chr3_g07230 Ot_Chr3_gn33980

Flavin-dependent monooxygenase (12):
Ot_Chr2_g10772, Ot_Chr10_g24168, Ot_Chr3_gn34152, Ot_Un164_gn40400, Ot_Chr3_g12412, Ot_Chr4_g00160, Ot_Chr3_g17835, Ot_Chr3_gn33577, Ot_Chr3_g09621, Ot_Chr6_g25620, Ot_Chr9_g13848, Ot_Chr7_g13179

MapMan bin: Phytohormone action > auxin > biosynthesis > indole-3-pyruvic acid (IPyA) pathway
Identifier: 11.2.1.1
Parent bin: Phytohormone action > auxin > biosynthesis
Child terms with annotated genes: Phytohormone action > auxin > biosynthesis > indole-3-pyruvic acid (IPyA) pathway > tryptophan aminotransferase (4); Phytohormone action > auxin > biosynthesis > indole-3-pyruvic acid (IPyA) pathway > flavin-dependent monooxygenase (YUCCA) (12)
